Campylobacter hepaticus UF2019SK1

Carbohydrate-active enzymes of this genome, by CAZy family (locus or protein name [GenBank protein]).
Taxonomy ID: 1813019
Lineage: cellular organisms; Bacteria; Pseudomonadati; Campylobacterota; Epsilonproteobacteria; Campylobacterales; Campylobacteraceae; Campylobacter
Glycoside Hydrolases (GH) in 3 proteins; GlycosylTransferases (GT) in 27 proteins; Carbohydrate Esterases (CE) in 1 proteins; Carbohydrate-Binding Modules (CBM) in 2 proteins

GH23
  I5Q61_02620 [QPM44442.1]
GH23+CBM50
  I5Q61_03420 [QPM44581.1]
GH73
  I5Q61_04120 [QPM43363.1]
GT2
  I5Q61_05040 [QPM44680.1]
  I5Q61_01305 [QPM44203.1]
  I5Q61_01250 [QPM44197.1]
  I5Q61_01325 [QPM44205.1]
  I5Q61_05050 [QPM43532.1]
  I5Q61_01265 [QPM44199.1]
  I5Q61_01275 (fragment) [QPM44200.1]
  I5Q61_01360 [QPM44212.1]
GT2+CBM47
  I5Q61_04970 [QPM43519.1]
GT2+GT2
  I5Q61_01300 [QPM44202.1]
GT4
  I5Q61_01375 [QPM44215.1]
  I5Q61_01365 [QPM44213.1]
  I5Q61_01260 [QPM44198.1]
  I5Q61_01295 [QPM44201.1]
  I5Q61_01355 [QPM44211.1]
GT9
  I5Q61_01335 (WaaC) [QPM44207.1]
  I5Q61_01245 (WaaF) [QPM44196.1]
GT19
  I5Q61_07085 [QPM43875.1]
GT28
  I5Q61_01785 (MurG) [QPM44290.1]
GT30
  I5Q61_03185 (WaaA) [QPM44538.1]
GT42
  I5Q61_01240 [QPM44195.1]
GT51
  I5Q61_04580 [QPM43446.1]
GT66
  I5Q61_01370 [QPM44214.1]
GT107+GT107
  I5Q61_04840 [QPM43496.1]
GT119
  I5Q61_00625 [QPM44079.1]
  I5Q61_01790 (FtsW) [QPM44291.1]
GTnc
  I5Q61_05035 [QPM43531.1]
CE11
  I5Q61_05465 [QPM43611.1]